Fructose and mannose metabolism in Paenibacillus pinihumi DSM 23905 JCM 16419
Subsystem of EMBL GEMs Paenibacillus pinihumi DSM 23905 JCM 16419, a genome-scale metabolic model of Paenibacillus pinihumi DSM 23905 JCM 16419. It holds 3 reactions and 6 genes.
The model file names no subsystems; reactions are grouped by the subsystem or pathway that their identifiers have in BiGG, VMH, KEGG or MetaCyc, so a group may be only a fragment of its pathway.

1. D Fructose 1 phosphate D glyceraldehyde 3 phosphate lyase, EC 4.1.2.13
   D-Fructose 1-phosphate <-> Dihydroxyacetone phosphate + D-Glyceraldehyde  (cytosol)
   Genes: WP_028560257.1 or WP_028561745.1

2. Mannose 1 phosphate guanylyltransferase, EC 2.7.7.13
   GTP + H+ + D-Mannose 1-phosphate -> GDP-D-mannose + Diphosphate  (cytosol)
   Genes: WP_028563372.1

3. D sorbitol dehydrogenase  D fructose producing, EC 1.1.1.15
   NAD+ + D-Sorbitol -> D-Fructose + H+ + NADH  (cytosol)
   Genes: WP_028559115.1 or WP_028562975.1 or WP_028563525.1

Genes: WP_028560257.1, WP_028561745.1, WP_028563372.1, WP_028559115.1, WP_028562975.1, WP_028563525.1